RNA biosynthesis > transcriptional regulation > transcriptional co-activator (BET/GTE)
Triticum aestivum, MapMan bin assignment (PLAZA 5.0)

Identifier: 15.5.52
Parent bin: RNA biosynthesis > transcriptional regulation

Genes assigned to this bin (37):
LOC123046769, LOC123054622, LOC123056766, LOC123058409, LOC123060480, LOC123060664, LOC123061600, LOC123061602, LOC123065699, LOC123068749, LOC123069028, LOC123069218, LOC123070229, LOC123077254, LOC123077555, LOC123077738, LOC123078671, LOC123087901, LOC123127627, LOC123137390, LOC123143202, LOC123144460, LOC123144734, LOC123147482, LOC123149701,
LOC123150416, LOC123156203, LOC123159766, LOC123163920, LOC123165682, LOC123166202, LOC123182865, LOC123190471, TraesCS3A03G0603700, TraesCS3B03G0685100, TraesCS3D03G0555400, TraesCS5B03G0134000
